L-leucine biosynthesis in Caldimonas caldifontis

Class: Amino-acid biosynthesis. Proteins placed by automatic annotation (unreviewed entries).

Sub-pathway: L-leucine from 3-methyl-2-oxobutanoate
Step 1 of 4: 2-isopropylmalate synthase (EC 2.3.3.13). Genes: leuA (C1704_16075, A0A2S5SQY7), leuA (C1704_11200, A0A2S5ST11)
  3-methyl-2-oxobutanoate + acetyl-CoA + H2O = (2S)-2-isopropylmalate + CoA + H(+) [RHEA:21524]
Step 2 of 4: 3-isopropylmalate dehydratase (EC 4.2.1.33). Genes: leuC (C1704_02545, A0A2S5SYE2), leuD (C1704_02535, A0A2S5SYN1)
  (2R,3S)-3-isopropylmalate = (2S)-2-isopropylmalate [RHEA:32287]
Step 3 of 4: 3-isopropylmalate dehydrogenase (EC 1.1.1.85). Genes: leuB (C1704_02530, A0A2S5SYQ2)
  (2R,3S)-3-isopropylmalate + NAD(+) = 4-methyl-2-oxopentanoate + CO2 + NADH [RHEA:32271]
Step 4 of 4: branched-chain-amino-acid transaminase (EC 2.6.1.42). Genes: ilvE (C1704_07285, A0A2S5SW29)
  L-leucine + 2-oxoglutarate = 4-methyl-2-oxopentanoate + L-glutamate [RHEA:18321]
  L-valine + 2-oxoglutarate = 3-methyl-2-oxobutanoate + L-glutamate [RHEA:24813]
  L-isoleucine + 2-oxoglutarate = (S)-3-methyl-2-oxopentanoate + L-glutamate [RHEA:24801]
